# Pathways of neurodegeneration - multiple diseases - Leptonychotes weddellii (Weddell seal) (part 2 of 2)
KEGG pathway lww05022
Organism: Leptonychotes weddellii (Weddell seal) (Eukaryotes > Animals > Mammals > Carnivora)
Projected from a reference pathway through KEGG orthologs, so not all of it need apply to this organism.

[Genes]
  ND4 (4355835): NADH dehydrogenase subunit 4 [K03881; EC 7.1.1.2]
  ND4L (4355836): NADH dehydrogenase subunit 4L [K03882; EC 7.1.1.2]
  ND5 (4355837): NADH dehydrogenase subunit 5 [K03883; EC 7.1.1.2]
  ND6 (4355838): NADH dehydrogenase subunit 6 [K03884; EC 7.1.1.2]
  NDUFS1 (102745264): NADH-ubiquinone oxidoreductase 75 kDa subunit, mitochondrial [K03934; EC 7.1.1.2]
  NDUFS2 (102733804): NADH dehydrogenase [ubiquinone] iron-sulfur protein 2, mitochondrial [K03935; EC 7.1.1.2]
  102729898: NADH dehydrogenase [ubiquinone] iron-sulfur protein 3, mitochondrial-like [K03936; EC 7.1.1.2]
  NDUFS4 (102742693): NADH dehydrogenase [ubiquinone] iron-sulfur protein 4, mitochondrial [K03937]
  102729172: NADH dehydrogenase [ubiquinone] iron-sulfur protein 5 [K03938]
  102730433: NADH dehydrogenase [ubiquinone] iron-sulfur protein 5 [K03938]
  NDUFS5 (102747596): NADH dehydrogenase [ubiquinone] iron-sulfur protein 5 [K03938]
  102747789: NADH dehydrogenase [ubiquinone] iron-sulfur protein 5-like [K03938]
  102739155: NADH dehydrogenase [ubiquinone] iron-sulfur protein 6, mitochondrial-like [K03939]
  NDUFS6 (102743648): NADH dehydrogenase [ubiquinone] iron-sulfur protein 6, mitochondrial [K03939]
  NDUFS7 (102732922): NADH dehydrogenase [ubiquinone] iron-sulfur protein 7, mitochondrial [K03940; EC 7.1.1.2]
  NDUFS8 (102729075): NADH dehydrogenase [ubiquinone] iron-sulfur protein 8, mitochondrial isoform X1 [K03941; EC 7.1.1.2]
  NDUFV1 (102730280): NADH dehydrogenase [ubiquinone] flavoprotein 1, mitochondrial [K03942; EC 7.1.1.2]
  NDUFV2 (102741816): NADH dehydrogenase [ubiquinone] flavoprotein 2, mitochondrial isoform X1 [K03943; EC 7.1.1.2]
  NDUFV3 (102739777): serine/arginine repetitive matrix protein 2-like isoform X1 [K03944]
  102750788: serine/arginine repetitive matrix protein 2-like [K03944]
  102729606: NADH dehydrogenase [ubiquinone] 1 alpha subcomplex subunit 1 [K03945]
  NDUFA2 (102732855): NADH dehydrogenase [ubiquinone] 1 alpha subcomplex subunit 2 [K03946]
  NDUFA3 (102737691): NADH dehydrogenase [ubiquinone] 1 alpha subcomplex subunit 3 [K03947]
  COXFA4L2 (102726008): NADH dehydrogenase [ubiquinone] 1 alpha subcomplex subunit 4-like 2 [K03948]
  102730680: cytochrome c oxidase subunit NDUFA4 [K03948]
  102738817: cytochrome c oxidase subunit NDUFA4 [K03948]
  COXFA4 (102741154): cytochrome c oxidase subunit NDUFA4 [K03948]
  NDUFA5 (102734122): NADH dehydrogenase [ubiquinone] 1 alpha subcomplex subunit 5 isoform X1 [K03949]
  102736299: NADH dehydrogenase [ubiquinone] 1 alpha subcomplex subunit 5-like isoform X1 [K03949]
  102750335: NADH dehydrogenase [ubiquinone] 1 alpha subcomplex subunit 5-like [K03949]
  NDUFA6 (102739680): NADH dehydrogenase [ubiquinone] 1 alpha subcomplex subunit 6 [K03950]
  102725676: NADH dehydrogenase [ubiquinone] 1 alpha subcomplex subunit 8 [K03952]
  NDUFA8 (102748935): NADH dehydrogenase [ubiquinone] 1 alpha subcomplex subunit 8-like [K03952]
  NDUFA9 (102739508): NADH dehydrogenase [ubiquinone] 1 alpha subcomplex subunit 9, mitochondrial [K03953]
  NDUFA10 (102737532): NADH dehydrogenase [ubiquinone] 1 alpha subcomplex subunit 10, mitochondrial [K03954]
  NDUFAB1 (102736337): acyl carrier protein, mitochondrial [K03955]
  NDUFA11 (102745837): NADH dehydrogenase [ubiquinone] 1 alpha subcomplex subunit 11 [K03956]
  102729262: LOW QUALITY PROTEIN: NADH dehydrogenase [ubiquinone] 1 beta subcomplex subunit 2, mitochondrial-like [K03958]
  NDUFB2 (102748548): NADH dehydrogenase [ubiquinone] 1 beta subcomplex subunit 2, mitochondrial [K03958]
  NDUFB3 (102744463): NADH dehydrogenase [ubiquinone] 1 beta subcomplex subunit 3 [K03959]
  NDUFB4 (102750139): NADH dehydrogenase [ubiquinone] 1 beta subcomplex subunit 4 [K03960]
  NDUFB5 (102735313): NADH dehydrogenase [ubiquinone] 1 beta subcomplex subunit 5, mitochondrial [K03961]
  NDUFB6 (102728558): NADH dehydrogenase [ubiquinone] 1 beta subcomplex subunit 6 [K03962]
  NDUFB7 (102741696): NADH dehydrogenase [ubiquinone] 1 beta subcomplex subunit 7 [K03963]
  NDUFB8 (102743373): NADH dehydrogenase [ubiquinone] 1 beta subcomplex subunit 8, mitochondrial [K03964]
  NDUFB9 (102746787): NADH dehydrogenase [ubiquinone] 1 beta subcomplex subunit 9 [K03965]
  NDUFB10 (102737068): NADH dehydrogenase [ubiquinone] 1 beta subcomplex subunit 10 [K03966]
  NDUFC1 (102735483): NADH dehydrogenase [ubiquinone] 1 subunit C1, mitochondrial [K03967]
  NDUFC2 (102726721): NADH dehydrogenase [ubiquinone] 1 subunit C2 [K03968]
  CHRM1 (102748632): muscarinic acetylcholine receptor M1 [K04129]
  CHRM3 (102732556): muscarinic acetylcholine receptor M3 [K04131]
  CHRM5 (102747257): muscarinic acetylcholine receptor M5 [K04133]
  GPR37 (102733230): prosaposin receptor GPR37 [K04243]
  PPP3CC (102739246): serine/threonine-protein phosphatase 2B catalytic subunit gamma isoform [K04348; EC 3.1.3.16]
  PPP3CB (102743467): serine/threonine-protein phosphatase 2B catalytic subunit beta isoform [K04348; EC 3.1.3.16]
  PPP3CA (102747867): serine/threonine-protein phosphatase 2B catalytic subunit alpha isoform isoform X1 [K04348; EC 3.1.3.16]
  BDNF (102730927): brain-derived neurotrophic factor [K04355]
  BRAF (102748850): serine/threonine-protein kinase B-raf isoform X1 [K04365; EC 2.7.11.1]
  RAF1 (102726914): RAF proto-oncogene serine/threonine-protein kinase isoform X1 [K04366; EC 2.7.11.1]
  MAP2K1 (102750302): dual specificity mitogen-activated protein kinase kinase 1 [K04368; EC 2.7.12.2]
  MAP2K2 (102745982): dual specificity mitogen-activated protein kinase kinase 2 [K04369; EC 2.7.12.2]
  MAPK1 (102727849): mitogen-activated protein kinase 1 [K04371; EC 2.7.11.24]
  MAPK3 (102730012): mitogen-activated protein kinase 3 [K04371; EC 2.7.11.24]
  ATF4 (102744591): cyclic AMP-dependent transcription factor ATF-4 [K04374]
  MAPT (102736771): microtubule-associated protein tau isoform X7 [K04380]
  IL1A (102740423): interleukin-1 alpha isoform X1 [K04383]
  AXIN2 (102731641): axin-2 isoform X1 [K04385]
  102745146: tumor necrosis factor ligand superfamily member 6-like [K04389]
  FAS (102738718): tumor necrosis factor receptor superfamily member 6 [K04390]
  RAC1 (102733229): ras-related C3 botulinum toxin substrate 1 [K04392]
  CASP7 (102730488): caspase-7 [K04397; EC 3.4.22.60]
  CASP8 (102733039): caspase-8 [K04398; EC 3.4.22.61]
  CASP9 (102725545): caspase-9-like [K04399; EC 3.4.22.62]
  MAP3K10 (102749094): mitogen-activated protein kinase kinase kinase 10 [K04418; EC 2.7.11.25]
  MAP3K5 (102738241): mitogen-activated protein kinase kinase kinase 5 [K04426; EC 2.7.11.25]
  MAP2K7 (102744013): dual specificity mitogen-activated protein kinase kinase 7 isoform X1 [K04431; EC 2.7.12.2]
  MAP2K3 (102725552): dual specificity mitogen-activated protein kinase kinase 3 [K04432; EC 2.7.12.2]
  MAP2K6 (102743800): dual specificity mitogen-activated protein kinase kinase 6 isoform X2 [K04433; EC 2.7.12.2]
  MAPK10 (102733548): mitogen-activated protein kinase 10 isoform X1 [K04440; EC 2.7.11.24]
  MAPK8 (102739504): mitogen-activated protein kinase 8 isoform X1 [K04440; EC 2.7.11.24]
  MAPK12 (102725695): mitogen-activated protein kinase 12 [K04441; EC 2.7.11.24]
  MAPK11 (102738377): mitogen-activated protein kinase 11 [K04441; EC 2.7.11.24]
  MAPK14 (102746987): mitogen-activated protein kinase 14 isoform X1 [K04441; EC 2.7.11.24]
  MAPK13 (115942902): mitogen-activated protein kinase 13 [K04441; EC 2.7.11.24]
  DDIT3 (102740266): DNA damage-inducible transcript 3 protein [K04452]
  PSEN1 (102741649): presenilin-1 [K04505; EC 3.4.23.-]
  CAMK2G (102726493): calcium/calmodulin-dependent protein kinase type II subunit gamma [K04515; EC 2.7.11.17]
  CAMK2B (102732377): calcium/calmodulin-dependent protein kinase type II subunit beta [K04515; EC 2.7.11.17]
  CAMK2A (102734245): calcium/calmodulin-dependent protein kinase type II subunit alpha isoform X1 [K04515; EC 2.7.11.17]
  CAMK2D (102743812): calcium/calmodulin-dependent protein kinase type II subunit delta [K04515; EC 2.7.11.17]
  IL1B (102739919): interleukin-1 beta [K04519]
  APP (102748193): amyloid-beta precursor protein [K04520]
  PSEN2 (102747561): presenilin-2-like [K04522; EC 3.4.23.-]
  SNCA (102749986): alpha-synuclein [K04528]
  UBE2L3 (102725729): ubiquitin-conjugating enzyme E2 L3 isoform X2 [K04552; EC 2.3.2.23]
  102728823: ubiquitin-conjugating enzyme E2 L3-like isoform X1 [K04552; EC 2.3.2.23]
  UBE2L6 (102730191): ubiquitin/ISG15-conjugating enzyme E2 L6 isoform X1 [K04553; EC 2.3.2.23]
  UBE2J2 (102728001): ubiquitin-conjugating enzyme E2 J2 [K04554; EC 2.3.2.23]
  UBE2G2 (102736708): LOW QUALITY PROTEIN: ubiquitin-conjugating enzyme E2 G2 [K04555; EC 2.3.2.23]
  SEPTIN5 (102749420): septin-5 isoform X2 [K04557]
  SNCAIP (102748615): synphilin-1 isoform X1 [K04558]
  STX1A (102741409): syntaxin 1A [K04560]
  SOD1 (102750662): superoxide dismutase [Cu-Zn] [K04565; EC 1.15.1.1]
  CCS (102733538): copper chaperone for superoxide dismutase [K04569]
  BCL2L1 (102727356): bcl-2-like protein 1 [K04570]
  NEFL (102738355): neurofilament light polypeptide [K04572]
  NEFM (102738643): neurofilament medium polypeptide (neurofilament 3) [K04573]
  NEFH (102734149): neurofilament heavy polypeptide [K04574]
  ALS2 (102733635): amyotrophic lateral sclerosis 2 protein [K04575]
  GRM1 (102733766): metabotropic glutamate receptor 1 [K04603]
  GRM5 (102743020): metabotropic glutamate receptor 5 isoform X1 [K04604]
  GNAQ (102731450): guanine nucleotide-binding protein G(q) subunit alpha [K04634]
  IFT57 (102727769): intraflagellar transport protein 57 [K04638]
  HAP1 (102748284): huntingtin-associated protein 1 isoform X1 [K04647]
  DCTN1 (102734471): dynactin 1 [K04648]
  BID (115943885): BH3 interacting domain death agonist [K04726]
  RELA (102739707): transcription factor p65 [K04735]
  102743671: caspase-12-like isoform X1 [K04741; EC 3.4.22.-]
  102726125: neuronal acetylcholine receptor subunit alpha-7 isoform X1 [K04809]
  CACNA1D (102731073): voltage-dependent L-type calcium channel subunit alpha-1D [K04851]
  CACNA1F (102742095): voltage-dependent L-type calcium channel subunit alpha-1F isoform X1 [K04853]
  CACNA1S (102745809): LOW QUALITY PROTEIN: voltage-dependent L-type calcium channel subunit alpha-1S [K04857]
  ITPR1 (102739407): inositol 1,4,5-trisphosphate receptor type 1 [K04958]
  ITPR2 (102735685): inositol 1,4,5-trisphosphate receptor type 2 [K04959]
  ITPR3 (102745629): inositol 1,4,5-trisphosphate receptor type 3 [K04960]
  RYR1 (102738593): ryanodine receptor 1 [K04961]
  RYR2 (102729122): ryanodine receptor 2 [K04962]
  RYR3 (102732355): ryanodine receptor 3 [K04963]
  TRPC3 (102732298): short transient receptor potential channel 3 [K04966]
  102744643: short transient receptor potential channel 3-like [K04966]
  SLC6A3 (102748609): sodium-dependent dopamine transporter [K05036]
  TNFRSF1B (102730528): tumor necrosis factor receptor superfamily member 1B [K05141]
  GRIA1 (102750204): glutamate receptor 1 [K05197]
  GRIA2 (102736769): glutamate receptor 2 [K05198]
  GRIA3 (102736531): glutamate receptor 3 [K05199]
  GRIA4 (102744586): glutamate receptor 4 [K05200]
  GRIN1 (102729649): glutamate receptor ionotropic, NMDA 1 isoform X1 [K05208]
  GRIN2A (102749455): glutamate receptor ionotropic, NMDA 2A [K05209]
  GRIN2B (102736063): glutamate receptor ionotropic, NMDA 2B [K05210]
  GRIN2C (102745823): glutamate receptor ionotropic, NMDA 2C [K05211]
  GRIN2D (102748893): glutamate receptor ionotropic, NMDA 2D [K05212]
  IL6 (102745902): interleukin-6 isoform X1 [K05405]
  TBK1 (102749350): serine/threonine-protein kinase TBK1 [K05410; EC 2.7.11.10]
  CSF1 (102741318): macrophage colony-stimulating factor 1 [K05453]
  UCHL1 (102739984): ubiquitin carboxyl-terminal hydrolase isozyme L1 [K05611; EC 3.4.19.12]
  PRNP (102729876): major prion protein [K05634]
  PARK7 (102746230): protein/nucleic acid deglycase DJ-1 [K05687; EC 3.5.1.124]
  PINK1 (102739603): serine/threonine-protein kinase PINK1, mitochondrial [K05688; EC 2.7.11.1]
  ATP2A1 (102740475): sarcoplasmic/endoplasmic reticulum calcium ATPase 1 [K05853; EC 7.2.2.10]
  ATP2A2 (102743473): sarcoplasmic/endoplasmic reticulum calcium ATPase 2 [K05853; EC 7.2.2.10]
  ATP2A3 (102746427): sarcoplasmic/endoplasmic reticulum calcium ATPase 3 [K05853; EC 7.2.2.10]
  PLCB1 (102736489): 1-phosphatidylinositol 4,5-bisphosphate phosphodiesterase beta-1 [K05858; EC 3.1.4.11]
  PLCB2 (102739019): 1-phosphatidylinositol 4,5-bisphosphate phosphodiesterase beta-2 isoform X1 [K05858; EC 3.1.4.11]
  PLCB3 (102750198): 1-phosphatidylinositol 4,5-bisphosphate phosphodiesterase beta-3 [K05858; EC 3.1.4.11]
  PLCB4 (102751213): 1-phosphatidylinositol 4,5-bisphosphate phosphodiesterase beta-4 [K05858; EC 3.1.4.11]
  VDAC1 (102734457): voltage-dependent anion-selective channel protein 1 [K05862]
  102751218: voltage-dependent anion-selective channel protein 1-like [K05862]
  SLC25A5 (102734685): ADP/ATP translocase 2 [K05863]
  SLC25A4 (102737381): ADP/ATP translocase 1 [K05863]
  SLC25A31 (102745503): ADP/ATP translocase 4 [K05863]
  SLC25A6 (102750278): ADP/ATP translocase 3 [K05863]
  PPID (102739480): peptidyl-prolyl cis-trans isomerase D [K05864; EC 5.2.1.8]
  102747263: LOW QUALITY PROTEIN: peptidyl-prolyl cis-trans isomerase D-like [K05864; EC 5.2.1.8]
  MFN2 (102729614): mitofusin-2 [K06030; EC 3.6.5.-]
  PPP3R2 (102732630): calcineurin subunit B type 2 [K06268]
  PPP3R1 (102749914): calcineurin subunit B type 1 [K06268]
  ADRM1 (102727548): proteasomal ubiquitin receptor ADRM1 [K06691]
  PSMD9 (102743539): 26S proteasome non-ATPase regulatory subunit 9 isoform X1 [K06693]
  MTOR (102739884): serine/threonine-protein kinase mTOR [K07203; EC 2.7.11.1]
  102729798: LOW QUALITY PROTEIN: tubulin alpha-1A chain [K07374]
  102731290: tubulin alpha-8 chain [K07374]
  TUBA8 (102731699): tubulin alpha-8 chain isoform X1 [K07374]
  102739419: tubulin alpha-3 chain [K07374]
  102739727: tubulin alpha-3 chain [K07374]
  102742040: tubulin alpha-1C chain [K07374]
  102743405: LOW QUALITY PROTEIN: tubulin alpha chain-like [K07374]
  TUBA4A (102746509): tubulin alpha-4A chain [K07374]
  TUBAL3 (102749267): tubulin alpha chain-like 3 isoform X2 [K07374]
  102725609: tubulin beta-2B chain-like [K07375]
  TUBB2B (102726107): tubulin beta-2B chain [K07375]
  TUBB (102731055): tubulin beta chain [K07375]
  TUBB4A (102732430): tubulin beta-4A chain [K07375]
  TUBB4B (102733681): tubulin beta-4B chain [K07375]
  TUBB3 (102734540): tubulin beta-3 chain [K07375]
  102742056: LOW QUALITY PROTEIN: tubulin beta chain-like [K07375]
  TUBB6 (102743884): tubulin beta-6 chain isoform X1 [K07375]
  TUBB1 (102745281): tubulin beta-1 chain [K07375]
  KRAS (102727145): GTPase KRas [K07827]
  NRAS (102746431): GTPase NRas [K07828]
  RAB1A (102750111): Ras-related protein Rab-1A [K07874]
  RAB5A (102744182): ras-related protein Rab-5A [K07887]
  RAB8A (102737793): Ras-related protein Rab-8A [K07901]
  RAB39B (102746881): Ras-related protein Rab-39B [K07925]
  NOX1 (102729564): NADPH oxidase 1 [K08008]
  ULK2 (102745798): serine/threonine-protein kinase ULK2 isoform X1 [K08269; EC 2.7.11.1]
  102735948: autophagy-related protein 13-like isoform X1 [K08331]
  ATG13 (102746649): autophagy-related protein 13 [K08331]
  PIK3R4 (102746909): phosphoinositide 3-kinase regulatory subunit 4 [K08333; EC 2.7.11.1]
  BECN2 (102750777): LOW QUALITY PROTEIN: beclin-2 [K08334]
  HTRA2 (102732477): serine protease HTRA2, mitochondrial [K08669; EC 3.4.21.108]
  HSD17B10 (102733441): 3-hydroxyacyl-CoA dehydrogenase type-2 [K08683; EC 1.1.1.35, 1.1.1.178]
  102725978: cytochrome c [K08738]
  102726669: cytochrome c [K08738]
  CYCS (102750923): cytochrome c [K08738]
  UBB (102750322): polyubiquitin-B [K08770]
  LRRK2 (102739535): leucine-rich repeat serine/threonine-protein kinase 2 [K08844; EC 2.7.11.1]
  ARAF (102736249): serine/threonine-protein kinase A-Raf [K08845; EC 2.7.11.1]
  EIF2AK3 (102733786): eukaryotic translation initiation factor 2-alpha kinase 3 [K08860; EC 2.7.11.1]
  CSNK1A1 (102729362): casein kinase I isoform X1 [K08957; EC 2.7.11.1]
  CSNK1A1 (102739215): casein kinase I [K08957; EC 2.7.11.1]
  CSNK1E (102745518): casein kinase I isoform X3 [K08960; EC 2.7.11.1]
  XBP1 (102741207): LOW QUALITY PROTEIN: X-box-binding protein 1 [K09027]
  ATF6 (102738896): cyclic AMP-dependent transcription factor ATF-6 alpha [K09054]
  TRAP1 (102748607): heat shock protein 75 kDa, mitochondrial [K09488]
  HSPA5 (102744669): endoplasmic reticulum chaperone BiP [K09490; EC 5.6.1.10]
  PPIF (102744216): peptidyl-prolyl cis-trans isomerase F, mitochondrial [K09565; EC 5.2.1.8]
  KIF5A (102729153): kinesin heavy chain isoform X1 [K10396; EC 5.6.1.3]
  KIF5C (102730586): kinesin heavy chain [K10396; EC 5.6.1.3]
  KIF5B (102739192): kinesin-1 heavy chain [K10396; EC 5.6.1.3]
  KLC3 (102729747): kinesin light chain 3 [K10407]
  KLC2 (102736693): kinesin light chain 2 [K10407]
  KLC4 (102737687): kinesin light chain 4 isoform X2 [K10407]
  KLC1 (102747438): kinesin light chain 1 isoform X5 [K10407]
  DNAH1 (102727851): dynein axonemal heavy chain [K10408]
  DNAH11 (102731515): dynein axonemal heavy chain [K10408]
  DNAH6 (102732292): dynein axonemal heavy chain [K10408]
  DNAH5 (102732579): dynein axonemal heavy chain [K10408]
  DNAH7 (102736311): dynein axonemal heavy chain [K10408]
  DNAH12 (102736985): dynein axonemal heavy chain [K10408]
  DNAH8 (102737592): dynein axonemal heavy chain [K10408]
  DNAH17 (102742673): dynein axonemal heavy chain [K10408]
  DNAH10 (102743552): dynein axonemal heavy chain [K10408]
  DNAH2 (102743796): dynein axonemal heavy chain [K10408]
  DNAH14 (102746599): dynein axonemal heavy chain [K10408]
  DNAH3 (102748709): dynein axonemal heavy chain [K10408]
  102747374: dynein axonemal intermediate chain 1 [K10409]
  DNALI1 (102747587): dynein axonemal light intermediate chain 1 [K10410]
  DNAL1 (102735355): dynein axonemal light chain 1 [K10411]
  DNAL4 (102735024): dynein axonemal light chain 4 [K10412]
  DCTN2 (102748471): dynactin 2 [K10424]
  DCTN3 (102727401): dynactin 3 [K10425]
  DCTN3 (102734289): dynactin 3 [K10425]
  DCTN4 (102750833): dynactin 4 [K10426]
  DCTN5 (102736951): dynactin 5 [K10427]
  DCTN6 (102732933): dynactin 6 [K10428]
  MAP1LC3B (102730138): microtubule-associated proteins 1A/1B light chain 3B [K10435]
  102734654: microtubule-associated proteins 1A/1B light chain 3B [K10435]
  MAP1LC3A (102740933): microtubule-associated proteins 1A/1B light chain 3A [K10435]
  MAP1LC3C (102750490): microtubule-associated proteins 1A/1B light chain 3C [K10435]
  UBE2G1 (102729191): ubiquitin-conjugating enzyme E2 G1 [K10575; EC 2.3.2.23]
  UBE2J1 (102731664): ubiquitin-conjugating enzyme E2 J1 [K10578; EC 2.3.2.23]
  UBA7 (102744843): ubiquitin-like modifier-activating enzyme 7 isoform X1 [K10698; EC 6.2.1.45]
  VAPB (102745414): vesicle-associated membrane protein-associated protein B [K10707]
  SEM1 (102746580): 26S proteasome complex subunit SEM1 [K10881]
  DNAI2 (102743688): dynein axonemal intermediate chain 2 [K11143]
  NDUFB11 (102732163): NADH dehydrogenase [ubiquinone] 1 beta subcomplex subunit 11, mitochondrial [K11351]
  NDUFA12 (102736701): NADH dehydrogenase [ubiquinone] 1 alpha subcomplex subunit 12 [K11352]
  NDUFA13 (102735213): NADH dehydrogenase [ubiquinone] 1 alpha subcomplex subunit 13 [K11353]
  TOMM40 (102738045): mitochondrial import receptor subunit TOM40 homolog isoform X2 [K11518]
  DERL1 (102726663): Derlin-1 [K11519]
  CDK5R1 (102736297): cyclin-dependent kinase 5 activator 1 [K11716]
  DLG4 (102737201): disks large homolog 4 isoform X3 [K11828]
  ATXN3 (102730233): ataxin-3 isoform X1 [K11863; EC 3.4.22.-]
  PTGS2 (102726761): prostaglandin G/H synthase 2 [K11987; EC 1.14.99.1]
  CHMP2B (102743436): charged multivesicular body protein 2B [K12192]
  TANK (102743078): TRAF family member-associated NF-kappa-B activator isoform X2 [K12650]
  FUS (102727166): RNA-binding protein FUS isoform X1 [K13098]
  NOS1 (102726309): nitric oxide synthase, brain [K13240; EC 1.14.13.39]
  VCP (102730260): transitional endoplasmic reticulum ATPase [K13525]
  BAK1 (102731986): bcl-2 homologous antagonist/killer [K14021]
  VDAC2 (102747348): voltage-dependent anion-selective channel protein 2 [K15040]
  VDAC3 (102725835): voltage-dependent anion-selective channel protein 3 isoform X1 [K15041]
  PDYN (102729686): proenkephalin B (prodynorphin) [K15840]
  ACTR1B (102729128): centractin [K16575]
  ACTR1A (102747452): centractin [K16575]
  ACTR10 (102733111): actin-related protein 10 [K16576]
  RB1CC1 (102737578): RB1-inducible coiled-coil protein 1 isoform X1 [K17589]
  ZFYVE1 (102741950): zinc finger FYVE domain-containing protein 1 [K17603]
  ATG14 (102740097): beclin 1-associated autophagy-related key regulator [K17889]
  ATG2B (102731473): autophagy-related protein 2 homolog B [K17906]
  ATG2A (102738100): autophagy-related protein 2 homolog A isoform X1 [K17906]
  102728399: WD repeat domain phosphoinositide-interacting protein 2-like [K17908]
  WIPI2 (102746872): WD repeat domain phosphoinositide-interacting protein 2 [K17908]
  102747811: LOW QUALITY PROTEIN: WD repeat domain phosphoinositide-interacting protein 2-like [K17908]
  WIPI1 (102750367): WD repeat domain phosphoinositide-interacting protein 1 isoform X1 [K17908]
  AMBRA1 (102746948): activating molecule in BECN1-regulated autophagy protein 1 isoform X1 [K17985]
  SPG11 (102738027): spatacsin [K19026]
  PRKCB (102732903): protein kinase C beta type [K19662; EC 2.7.11.13]
  PRKCG (102741890): protein kinase C gamma type [K19663; EC 2.7.11.13]
  AGER (102737983): receptor for advanced glycosylation end products [K19722]
  ATG101 (102743057): autophagy-related protein 101 [K19730]
  OPTN (115939212): optineurin [K19946]
  SIGMAR1 (102746178): sigma non-opioid intracellular receptor [K20719]
  MCU (102742377): calcium uniporter protein, mitochondrial [K20858]
  102741364: nuclear receptor-binding factor 2 [K21246]
  MFN1 (102733742): mitofusin-1 [K21356; EC 3.6.5.-]
  ULK1 (102727750): serine/threonine-protein kinase ULK1 [K21357; EC 2.7.11.1]
  CYBB (102730373): cytochrome b-245 heavy chain [K21421; EC 1.-.-.-]
  NOX4 (102742131): NADPH oxidase 4 [K21423; EC 1.6.3.-]
  FIG4 (102734829): phosphatidylinositol 3,5-bisphosphate 5-phosphatase [K22913; EC 3.1.3.-]
  TARDBP (102738579): TAR DNA-binding protein 43 [K23600]
  C9orf72 (102739096): guanine nucleotide exchange protein C9orf72 [K23609]
  WDR41 (102737113): WD repeat-containing protein 41 [K23610]
  SMCR8 (102733633): guanine nucleotide exchange protein SMCR8 [K23611]
  ATXN1 (102740626): ataxin-1 [K23616]
  ATXN1L (102741712): ataxin-1 [K23616]
  ATXN2L (102736564): ataxin-2 [K23625]
  ATXN2 (102746185): ataxin-2 [K23625]
  102733959: spectrin beta, non-erythrocytic 2 [K23932]
